Organism: Natranaeroarchaeum sulfidigenes. Proteins placed by automatic annotation (unreviewed entries).

Member: ethanolamine ammonia-lyase (EC 4.3.1.7). Genes: eutC (AArcS_2509, A0A897MZA2), eutB (AArcS_2510, A0A897N022)
  ethanolamine = acetaldehyde + NH4(+) [RHEA:15313]

Pathway: ethanolamine degradation (amine and polyamine degradation) in Natranaeroarchaeum sulfidigenes.
